# Histidine metabolism - Pendulispora brunnea
KEGG pathway pbru00340
Organism: Pendulispora brunnea (Prokaryotes > Bacteria > Myxococcota > Pendulispora)
Projected from a reference pathway through KEGG orthologs, so not all of it need apply to this organism.
Only part of this genome's gene assignments is listed here.
Class: Metabolism > Amino acid metabolism

Histidine biosynthesis, PRPP => histidine (module M00026, complete in this genome):
(1) 5-Phospho-alpha-D-ribose 1-diphosphate <=> 1-(5-Phospho-D-ribosyl)-ATP. 1-(5-Phospho-D-ribosyl)-ATP + Diphosphate <=> ATP + 5-Phospho-alpha-D-ribose 1-diphosphate (R01071, EC 2.4.2.17). Catalysed by ATP phosphoribosyltransferase: hisG (LZC95_31400).
(2) 1-(5-Phospho-D-ribosyl)-ATP => Phosphoribosyl-AMP. 1-(5-Phospho-D-ribosyl)-ATP + H2O <=> Phosphoribosyl-AMP + Diphosphate (R04035, EC 3.6.1.31). Catalysed by phosphoribosyl-AMP cyclohydrolase / phosphoribosyl-ATP pyrophosphohydrolase: hisIE (LZC95_31365).
(3) Phosphoribosyl-AMP => 5-(5-Phospho-D-ribosylaminoformimino)-1-(5-phosphoribosyl)-imidazole-4-carboxamide. Phosphoribosyl-AMP + H2O <=> 5-(5-Phospho-D-ribosylaminoformimino)-1-(5-phosphoribosyl)-imidazole-4-carboxamide (R04037, EC 3.5.4.19). Catalysed by phosphoribosyl-AMP cyclohydrolase / phosphoribosyl-ATP pyrophosphohydrolase: hisIE.
(4) 5-(5-Phospho-D-ribosylaminoformimino)-1-(5-phosphoribosyl)-imidazole-4-carboxamide <=> N-(5'-Phospho-D-1'-ribulosylformimino)-5-amino-1-(5''-phospho-D-ribosyl)-4-imidazolecarboxamide (R04640, EC 5.3.1.16). Catalysed by phosphoribosylformimino-5-aminoimidazole carboxamide ribotide isomerase: hisA (LZC95_31380).
(5) N-(5'-Phospho-D-1'-ribulosylformimino)-5-amino-1-(5''-phospho-D-ribosyl)-4-imidazolecarboxamide => D-erythro-1-(Imidazol-4-yl)glycerol 3-phosphate. N-(5'-Phospho-D-1'-ribulosylformimino)-5-amino-1-(5''-phospho-D-ribosyl)-4-imidazolecarboxamide + L-Glutamine <=> D-erythro-1-(Imidazol-4-yl)glycerol 3-phosphate + 1-(5'-Phosphoribosyl)-5-amino-4-imidazolecarboxamide + L-Glutamate (R04558, EC 4.3.2.10). Catalysed by imidazole glycerol-phosphate synthase subunit HisH: hisH (LZC95_14095), hisH (LZC95_31385).
(6) D-erythro-1-(Imidazol-4-yl)glycerol 3-phosphate => 3-(Imidazol-4-yl)-2-oxopropyl phosphate. Reaction R03457.
(7) 3-(Imidazol-4-yl)-2-oxopropyl phosphate <=> L-Histidinol phosphate. Reaction R03243.
(8) L-Histidinol phosphate => L-Histidinol. L-Histidinol phosphate + H2O <=> L-Histidinol + Orthophosphate (R03013, EC 3.1.3.15). Catalysed by histidinol-phosphatase: hisN (LZC95_14605).
(9) L-Histidinol => L-Histidinal. L-Histidinol + NAD+ <=> L-Histidinal + NADH + H+ (R03012, EC 1.1.1.23). Catalysed by histidinol dehydrogenase: hisD (LZC95_31395).
(10) L-Histidinal => L-Histidine. L-Histidinal + H2O + NAD+ <=> L-Histidine + NADH + H+ (R01163, EC 1.1.1.23). Catalysed by histidinol dehydrogenase: hisD.

Further reactions:
- Urocanate => 4-Imidazolone-5-propanoate. 4-Imidazolone-5-propanoate <=> Urocanate + H2O (R02914, EC 4.2.1.49). Catalysed by urocanate hydratase: hutU (LZC95_14760).
- 4-Imidazolone-5-propanoate => N-Formimino-L-glutamate. 4-Imidazolone-5-propanoate + H2O <=> N-Formimino-L-glutamate (R02288, EC 3.5.2.7). Catalysed by imidazolonepropionase: hutI (LZC95_23700).
- L-Histidine => Hercynine. L-Histidine + 3 S-Adenosyl-L-methionine + H+ <=> Hercynine + 3 S-Adenosyl-L-homocysteine (R01169, EC 2.1.1.44). Catalysed by L-histidine Nalpha-methyltransferase: egtD (LZC95_09040).

Modules complete in this genome:
- Histidine biosynthesis, PRPP => histidine (M00026)
